Selenocysteinyl-tRNA(Sec) biosynthesis in Toxostoma redivivum

Class: Aminoacyl-tRNA biosynthesis. Proteins placed by automatic annotation (unreviewed entries).

Sub-pathway: selenocysteinyl-tRNA(Sec) from L-seryl-tRNA(Sec) (archaeal/eukaryal route)
Step 2 of 2: O-phospho-L-seryl-tRNA(Sec):L-selenocysteinyl-tRNA synthase (EC 2.9.1.2). Genes: Sepsecs (TOXRED_R01269, A0A7K5J261)
  O-phospho-L-seryl-tRNA(Sec) + selenophosphate + H2O = L-selenocysteinyl-tRNA(Sec) + 2 phosphate [RHEA:25041]
